# Arrhythmogenic right ventricular cardiomyopathy - Suncus etruscus (white-toothed pygmy shrew)
KEGG pathway setr05412
Organism: Suncus etruscus (white-toothed pygmy shrew) (Eukaryotes > Animals > Mammals > Eulipotyphla)
Projected from a reference pathway through KEGG orthologs, so not all of it need apply to this organism.
Class: Human Diseases > Cardiovascular disease

Arrhythmogenic right ventricular cardiomyopathy (ARVC) is an inherited heart muscle disease that may result in arrhythmia, heart failure, and sudden death. The hallmark pathological findings are progressive myocyte loss and fibrofatty replacement, with a predilection for the right ventricle. A number of genetic studies have identified mutations in various components of the cardiac desmosome that have important roles in the pathogenesis of ARVC. Disruption of desmosomal function by defective proteins might lead to death of myocytes under mechanical stress. The myocardial injury may be accompanied by inflammation. Since regeneration of cardiac myocytes is limited, repair by fibrofatty replacement occurs. Several studies have implicated that desmosome dysfunction results in the delocalization and nuclear translocation of plakoglobin. As a result, competition between plakoglobin and beta-catenin will lead to the inhibition of Wnt/beta-catenin signaling, resulting in a shift from a myocyte fate towards an adipocyte fate of cells. The ryanodine receptor plays a crucial part in electromechanical coupling by control of release of calcium from the sarcoplasmic reticulum into the cytosol. Therefore, defects in this receptor could result in an imbalance of calcium homeostasis that might trigger cell death.

Interactions and regulation (reference wiring, genes placed by orthology)
* LAMA1/LAMA2 binds DAG1.
* DAG1 binds DAG1.
* SSPN binds the complex of SGCD + SGCG/SGCZ + SGCB + SGCA/SGCE.
* The complex of SGCD + SGCG/SGCZ + SGCB + SGCA/SGCE binds DAG1.
* CAV3 binds NOS1.
* NOS1 binds the complex of SNTA1/SNTB1/SNTB2 + DTNA.
* Calcium cation activates RYR2.
* CDH2 binds CDH2.
* CTNNB1 activates TCF7 group (TCF7, TCF7L1, TCF7L2, LEF1).
* JUP activates TCF7 group.
* 126003873 [DSC2] has lost its interaction with 126003873 [DSC2].
* DSG2 has lost its interaction with DSG2.
* 126003873 [DSC2] has lost its interaction with DSG2.
* GJA1 binds GJA1.
* DSG2 has lost its interaction with 126003873 [DSC2].

Genes
* CTNNB1 (126020938): catenin beta-1 [K02105]
* TCF7 (126027752): LOW QUALITY PROTEIN: transcription factor 7 [K02620]
* TCF7L1 (126024487): transcription factor 7-like 1 [K04490]
* TCF7L2 (125994905): transcription factor 7-like 2 isoform X1 [K04491]
* LEF1 (126027890): lymphoid enhancer-binding factor 1 isoform X1 [K04492]
* CACNA1C (126022196): voltage-dependent L-type calcium channel subunit alpha-1C [K04850]
* CACNA1D (126013230): LOW QUALITY PROTEIN: voltage-dependent L-type calcium channel subunit alpha-1D [K04851]
* CACNA1F (125999147): LOW QUALITY PROTEIN: voltage-dependent L-type calcium channel subunit alpha-1F [K04853]
* CACNA1S (126004344): voltage-dependent L-type calcium channel subunit alpha-1S [K04857]
* CACNA2D1 (126013608): voltage-dependent calcium channel subunit alpha-2/delta-1 [K04858]
* CACNA2D2 (126014017): voltage-dependent calcium channel subunit alpha-2/delta-2 isoform X1 [K04859]
* CACNA2D3 (126014432): LOW QUALITY PROTEIN: voltage-dependent calcium channel subunit alpha-2/delta-3 [K04860]
* CACNA2D4 (126022195): voltage-dependent calcium channel subunit alpha-2/delta-4 [K04861]
* CACNB1 (126017373): voltage-dependent L-type calcium channel subunit beta-1 isoform X1 [K04862]
* CACNB2 (126014465): voltage-dependent L-type calcium channel subunit beta-2 isoform X1 [K04863]
* CACNB3 (126022513): voltage-dependent L-type calcium channel subunit beta-3 isoform X1 [K04864]
* CACNB4 (126008765): voltage-dependent L-type calcium channel subunit beta-4 isoform X1 [K04865]
* CACNG1 (126019212): voltage-dependent calcium channel gamma-1 subunit [K04866]
* CACNG2 (126006287): voltage-dependent calcium channel gamma-2 subunit [K04867]
* CACNG3 (126030924): voltage-dependent calcium channel gamma-3 subunit [K04868]
* CACNG4 (126018659): LOW QUALITY PROTEIN: voltage-dependent calcium channel gamma-4 subunit [K04869]
* CACNG5 (126018836): voltage-dependent calcium channel gamma-5 subunit [K04870]
* CACNG6 (126028041): voltage-dependent calcium channel gamma-6 subunit [K04871]
* CACNG7 (126028026): voltage-dependent calcium channel gamma-7 subunit isoform X1 [K04872]
* CACNG8 (126028033): voltage-dependent calcium channel gamma-8 subunit [K04873]
* RYR2 (126030795): ryanodine receptor 2 [K04962]
* LAMA1 (126004466): laminin subunit alpha-1 [K05637]
* LAMA2 (126005849): laminin subunit alpha-2 [K05637]
* CTNNA2 (126024478): catenin alpha-2 isoform X1 [K05691]
* CTNNA1 (126027016): catenin alpha-1 isoform X1 [K05691]
* CTNNA3 (126033518): catenin alpha-3 [K05691]
* ACTG1 (126013539): actin, cytoplasmic 2 [K05692]
* ACTB (126030444): actin, cytoplasmic 1 [K05692]
* ITGB1 (126013943): integrin beta-1 [K05719]
* SLC8A3 (126003977): sodium/calcium exchanger 3 isoform X1 [K05849]
* SLC8A1 (126023867): sodium/calcium exchanger 1 isoform X1 [K05849]
* SLC8A2 (126028196): sodium/calcium exchanger 2 [K05849]
* ATP2A3 (126020656): sarcoplasmic/endoplasmic reticulum calcium ATPase 3 [K05853; EC 7.2.2.10]
* ATP2A1 (126029517): sarcoplasmic/endoplasmic reticulum calcium ATPase 1 [K05853; EC 7.2.2.10]
* ATP2A2 (126030555): sarcoplasmic/endoplasmic reticulum calcium ATPase 2 [K05853; EC 7.2.2.10]
* DAG1 (126014025): dystroglycan 1 [K06265]
* ITGA2B (126020216): LOW QUALITY PROTEIN: integrin alpha-IIb [K06476]
* ITGA1 (126000963): LOW QUALITY PROTEIN: integrin alpha-1 [K06480]
* ITGA2 (126001843): integrin alpha-2 [K06481]
* ITGA3 (126016471): integrin alpha-3 [K06482]
* ITGA4 (126008620): integrin alpha-4 [K06483]
* ITGA5 (126022672): integrin alpha-5 [K06484]
* ITGA6 (126009161): integrin alpha-6 [K06485]
* ITGAV (126008895): integrin alpha-V [K06487]
* ITGB3 (126020271): integrin beta-3 [K06493]
* ITGB4 (126001270): integrin beta-4 [K06525]
* ITGA7 (126022964): integrin alpha-7 isoform X1 [K06583]
* ITGA8 (126014205): LOW QUALITY PROTEIN: integrin alpha-8 [K06584]
* ITGA9 (125998190): integrin alpha-9 [K06585]
* ITGA10 (126020678): integrin alpha-10 isoform X1 [K06586]
* ITGA11 (126016077): integrin alpha-11 [K06587]
* ITGB5 (126026177): integrin beta-5 [K06588]
* ITGB6 (126009024): integrin beta-6 isoform X1 [K06589]
* ITGB7 (126022467): integrin beta-7 [K06590]
* ITGB8 (126025997): integrin beta-8 [K06591]
* CDH2 (126003370): cadherin-2 [K06736]
* GJA1 (126006386): gap junction alpha-1 protein [K07372]
* DSG2 (126003856): desmoglein 2 [K07597]
* 126003873: desmocollin-2-like [K07601]
* DES (126001060): desmin [K07610]
* JUP (126017203): junction plakoglobin isoform X1 [K10056]
* DSP (125996160): desmoplakin isoform X1 [K10381]
* SGCD (126011981): delta-sarcoglycan [K12563]
* SGCG (126015761): gamma-sarcoglycan [K12564]
* SGCA (126020522): alpha-sarcoglycan [K12565]
* SGCB (126032472): beta-sarcoglycan [K12566]
* EMD (125999085): emerin [K12569]
* LMNA (126020706): lamin [K12641]
* PKP2 (126022852): plakophilin 2 [K12642]
* CAV3 (125998095): caveolin-3 [K12959]
* NOS1 (126030681): nitric oxide synthase, brain [K13240; EC 1.14.13.39]
* ACTN3 (126018537): alpha-actinin-3 [K21073]
* ACTN2 (126030802): alpha-actinin-2 isoform X1 [K21073]
* SSPN (126022821): sarcospan [K22194]
* SNTA1 (126017344): alpha-syntrophin [K24063]
* SNTB1 (126009071): beta-syntrophin [K24064]
* SNTB2 (126027418): beta-syntrophin [K24064]
* DTNA (126003451): dystrobrevin alpha [K26998]
* SGCE (126024198): epsilon-sarcoglycan [K27061]
* SGCZ (126006899): zeta-sarcoglycan [K27062]
